(R)-pantothenate biosynthesis in Corynebacterium camporealensis

Class: Cofactor biosynthesis. Proteins placed by automatic annotation (unreviewed entries).

Sub-pathway: (R)-pantoate from 3-methyl-2-oxobutanoate
Step 1 of 2: 3-methyl-2-oxobutanoate hydroxymethyltransferase (EC 2.1.2.11). Genes: panB (UL81_09415, A0A0F6QX65), panB (UL81_08870, A0A0F6TC54)
  (6R)-5,10-methylene-5,6,7,8-tetrahydrofolate + 3-methyl-2-oxobutanoate + H2O = 2-dehydropantoate + (6S)-5,6,7,8-tetrahydrofolate [RHEA:11824]

Sub-pathway: beta-alanine from L-aspartate
Step 1 of 1: aspartate 1-decarboxylase (EC 4.1.1.11). Genes: panD (UL81_10985, A0A0F6TBM8)
  L-aspartate + H(+) = beta-alanine + CO2 [RHEA:19497]

Sub-pathway: (R)-pantothenate from (R)-pantoate and beta-alanine
Step 1 of 1: pantoate--beta-alanine ligase (AMP-forming) (EC 6.3.2.1). Genes: panC (UL81_08875, A0A0F6QXS2), panC (UL81_09420, A0A0F6QZG9), UL81_10025 (A0A0F6TC29)
  (R)-pantoate + beta-alanine + ATP = (R)-pantothenate + AMP + diphosphate + H(+) [RHEA:10912]
